A KEGG organism pathway
Organism: Candidatus Nanopelagicus hibericus (Prokaryotes > Bacteria > Actinomycetota > Nanopelagicus)
Derived from the reference map by orthology, which does not show that the pathway is active here.
Only part of this genome's gene assignments is listed here.

[Genes]
- B1s21160_00920: isocitrate dehydrogenase [K00031; EC 1.1.1.42]

Name of this pathway: Peroxisome - Candidatus Nanopelagicus hibericus
KEGG pathway nhi04146
Class: Cellular Processes > Transport and catabolism

Peroxisomes are essential organelles that play a key role in redox signalling and lipid homeostasis. They contribute to many crucial metabolic processes such as fatty acid oxidation, biosynthesis of ether lipids and free radical detoxification. The biogenesis of peroxisomes starts with the early peroxins PEX3, PEX16 and PEX19 and proceeds via several steps. The import of membrane proteins into peroxisomes needs PEX19 for recognition, targeting and insertion via docking at PEX3. Matrix proteins in the cytosol are recognized by peroxisomal targeting signals (PTS) and transported to the docking complex at the peroxisomal membrane. Peroxisomes' deficiencies lead to severe and often fatal inherited peroxisomal disorders (PD). PDs are usually classified in two groups. The first group is disorders of peroxisome biogenesis which include Zellweger syndrome, and the second group is single peroxisomal enzyme deficiencies.
